# Lysine degradation - Halomonas kashgarensis
KEGG pathway hka00310
Organism: Halomonas kashgarensis (Prokaryotes > Bacteria > other Gammaproteobacteria > Halomonas)
Projected from a reference pathway through KEGG orthologs, so not all of it need apply to this organism.
Only part of this genome's gene assignments is listed here.
Class: Metabolism > Amino acid metabolism

[Reactions]
5-Aminopentanoate <=> 5-Oxopentanoate. 5-Aminopentanoate + 2-Oxoglutarate <=> 5-Oxopentanoate + L-Glutamate (R02274, EC 2.6.1.48). Catalysed by 4-aminobutyrate aminotransferase / (S)-3-amino-2-methylpropionate transaminase / 5-aminovalerate transaminase: gabT (R5M92_08265).
(S)-2-Hydroxyglutarate => 2-Oxoglutarate. (S)-2-Hydroxyglutarate + Quinone <=> 2-Oxoglutarate + Hydroquinone (R12217, EC 1.1.5.13). Catalysed by (S)-2-hydroxyglutarate dehydrogenase: lhgO (R5M92_09325).
Crotonoyl-CoA => (S)-3-Hydroxybutanoyl-CoA. (S)-3-Hydroxybutanoyl-CoA <=> Crotonoyl-CoA + H2O (R03026, EC 4.2.1.17). Catalysed by 3-hydroxyacyl-CoA dehydrogenase / enoyl-CoA hydratase / 3-hydroxybutyryl-CoA epimerase / enoyl-CoA isomerase: fadB (R5M92_02965).
(S)-3-Hydroxybutanoyl-CoA <=> Acetoacetyl-CoA. (S)-3-Hydroxybutanoyl-CoA + NAD+ <=> Acetoacetyl-CoA + NADH + H+ (R01975, EC 1.1.1.35). Catalysed by 3-hydroxyacyl-CoA dehydrogenase / enoyl-CoA hydratase / 3-hydroxybutyryl-CoA epimerase / enoyl-CoA isomerase: fadB.
Acetoacetyl-CoA => Acetyl-CoA. 2 Acetyl-CoA <=> CoA + Acetoacetyl-CoA (R00238, EC 2.3.1.9). Catalysed by acetyl-CoA C-acetyltransferase: R5M92_13100.
[Dihydrolipoyllysine-residue succinyltransferase] S-glutaryldihydrolipoyllysine => Glutaryl-CoA. Glutaryl-CoA + Enzyme N6-(dihydrolipoyl)lysine <=> CoA + [Dihydrolipoyllysine-residue succinyltransferase] S-glutaryldihydrolipoyllysine (R02571, EC 2.3.1.61). Catalysed by 2-oxoglutarate dehydrogenase E2 component (dihydrolipoamide succinyltransferase): odhB (R5M92_01670).
Enzyme N6-(dihydrolipoyl)lysine => Enzyme N6-(lipoyl)lysine. Enzyme N6-(dihydrolipoyl)lysine + NAD+ <=> Enzyme N6-(lipoyl)lysine + NADH + H+ (R07618, EC 1.8.1.4). Catalysed by dihydrolipoyl dehydrogenase: lpdA (R5M92_01675).
